L-arginine biosynthesis in Roseivirga misakiensis

Class: Amino-acid biosynthesis. Proteins placed by automatic annotation (unreviewed entries).

Sub-pathway: N(2)-acetyl-L-ornithine from L-glutamate
Step 2 of 4: acetylglutamate kinase (EC 2.7.2.8). Genes: argB (BFP71_06325, A0A1E5T2X8)
  N-acetyl-L-glutamate + ATP = N-acetyl-L-glutamyl 5-phosphate + ADP [RHEA:14629]
Step 3 of 4: N-acetyl-gamma-glutamyl-phosphate reductase (EC 1.2.1.38). Genes: argC (BFP71_06340, A0A1E5T2X4)
  N-acetyl-L-glutamate 5-semialdehyde + phosphate + NADP(+) = N-acetyl-L-glutamyl 5-phosphate + NADPH + H(+) [RHEA:21588]

Sub-pathway: carbamoyl phosphate from bicarbonate
Step 1 of 1: carbamoyl-phosphate synthase (glutamine-hydrolyzing) (EC 6.3.5.5). Genes: carA (BFP71_08490, A0A1E5SKH2)
  hydrogencarbonate + L-glutamine + 2 ATP + H2O = carbamoyl phosphate + L-glutamate + 2 ADP + phosphate + 2 H(+) [RHEA:18633]
  L-glutamine + H2O = L-glutamate + NH4(+) [RHEA:15889]

Sub-pathway: L-arginine from L-ornithine and carbamoyl phosphate
Step 3 of 3: argininosuccinate lyase (EC 4.3.2.1). Genes: argH (BFP71_06315, A0A1E5T2Y3)
  2-(N(omega)-L-arginino)succinate = fumarate + L-arginine [RHEA:24020]

Not placed at a step:
Member: N-succinylornithine carbamoyltransferase (EC 2.1.3.11). Genes: argF' (BFP71_06330, A0A1E5T303)
  N(2)-succinyl-L-ornithine + carbamoyl phosphate = N(2)-succinyl-L-citrulline + phosphate + H(+) [RHEA:25884]
Other members. Genes: BFP71_06345 (A0A1E5T2Y2)
